Nucleotide Salvage Pathway in Terasakiispira papahanaumokuakeensis PH27A
Subsystem of EMBL GEMs Terasakiispira papahanaumokuakeensis PH27A, a genome-scale metabolic model of Terasakiispira papahanaumokuakeensis PH27A. It holds 82 reactions and 52 genes.
The model file names no subsystems; reactions are grouped by the subsystem or pathway that their identifiers have in BiGG, VMH, KEGG or MetaCyc, so a group may be only a fragment of its pathway.

reaction | equation | compartment | EC | gene rule | PMID
ADK1: Adenylate kinase | AMP + ATP <=> 2 ADP | cytosol | 2.7.4.3 | WP_068998723.1 | -
ADNCYC: Adenylate cyclase | ATP => CAMP + Diphosphate | cytosol | 4.6.1.1 | - | -
PDE1: 3',5'-cyclic-nucleotide phosphodiesterase | CAMP + H2O => AMP + H+ | cytosol | 3.1.4.53 | WP_084004525.1 | -
ADPT: Adenine phosphoribosyltransferase | Adenine + 5-Phospho-alpha-D-ribose 1-diphosphate => AMP + Diphosphate | cytosol | 2.4.2.8 | WP_068998447.1 | -
AP4AS: Ap4A synthetase | 2 ATP + H+ => P1,P4-Bis(5'-adenosyl) tetraphosphate + Diphosphate | cytosol | 2.7.7 | WP_068996587.1 | -
AP4AH: Ap4A hydrolase | P1,P4-Bis(5'-adenosyl) tetraphosphate + H2O => 2 ADP + 2 H+ | cytosol | 3.6.1.41 | WP_068996939.1 | -
ATPHs: ATP amine hydrolysis (spontaneous) | ATP + H+ + H2O => ITP + Ammonium | cytosol | 3.5.4.18 | none (spontaneous) | -
NTP10: Nucleoside-triphosphatase (ITP) | H2O + ITP => H+ + IDP + Phosphate | cytosol | 3.6.1.5 | WP_068996828.1 | -
NTPP9: Nucleoside triphosphate pyrophosphorylase (itp) | H2O + ITP => H+ + IMP + Diphosphate | cytosol | 3.6.1.8 | WP_084004701.1 | -
NTD11: 5'-nucleotidase (IMP) | H2O + IMP => Inosine + Phosphate | cytosol | 3.1.3.5 | WP_068999242.1 | -
INSK: Insosine kinase | ATP + Inosine => ADP + H+ + IMP | cytosol | 2.7.1.73 | - | -
PUNP5: Purine-nucleoside phosphorylase (Inosine) | Inosine + Phosphate <=> Hypoxanthine + Alpha-D-Ribose 1-phosphate | cytosol | 2.4.2.15 | - | -
HXAND: Hypoxanthine dehydrogenase | H2O + Hypoxanthine + NAD+ => H+ + NADH + Xanthine | cytosol | 1.17.1.4 | WP_068998909.1 or WP_084004614.1 | -
XAND: Xanthine dehydrogenase | H2O + NAD+ + Xanthine => H+ + NADH + Urate | cytosol | 1.17.1.4 | WP_068998909.1 or WP_084004614.1 | -
XPPT: Xanthine phosphoribosyltransferase | 5-Phospho-alpha-D-ribose 1-diphosphate + Xanthine => Diphosphate + Xanthosine 5'-phosphate | cytosol | 2.4.2.8 | WP_068998445.1 | -
NTD10: 5'-nucleotidase (XMP) | H2O + Xanthosine 5'-phosphate => Phosphate + Xanthosine | cytosol | 3.1.3.5 | WP_068999242.1 | -
HXPRT: Hypoxanthine phosphoribosyltransferase (Hypoxanthine) | Hypoxanthine + 5-Phospho-alpha-D-ribose 1-diphosphate => IMP + Diphosphate | cytosol | 2.4.2.8 | WP_068997348.1 or WP_068998445.1 | -
PUNP6: Purine-nucleoside phosphorylase (Deoxyinosine) | Deoxyinosine + Phosphate <=> 2-Deoxy-D-ribose 1-phosphate + Hypoxanthine | cytosol | 2.4.2.4 | - | -
DURIPP: Deoxyuridine phosphorylase | Deoxyuridine + Phosphate <=> 2-Deoxy-D-ribose 1-phosphate + Uracil | cytosol | 2.4.2.4 | - | -
UPPRT: Uracil phosphoribosyltransferase | 5-Phospho-alpha-D-ribose 1-diphosphate + Uracil => Diphosphate + UMP | cytosol | 2.4.2.9 | WP_068998378.1 or WP_069000537.1 | -
NTD2: 5'-nucleotidase (UMP) | H2O + UMP => Phosphate + Uridine | cytosol | 3.1.3.5 | WP_068999242.1 or WP_068999913.1 | -
URIK2: Uridine kinase (GTP:Uridine) | GTP + Uridine => GDP + H+ + UMP | cytosol | 2.7.1.48 | - | -
UMPK: UMP kinase | ATP + UMP <=> ADP + UDP | cytosol | 2.7.4.4 | WP_068998054.1 or WP_068999196.1 | -
CSND: Cytosine deaminase | Cytosine + H+ + H2O => Ammonium + Uracil | cytosol | 3.5.4.1 | WP_068996629.1 or WP_068997954.1 | -
CYTK1: Cytidylate kinase (CMP) | ATP + CMP <=> ADP + CDP | cytosol | 2.7.4.25 | WP_068998054.1 | -
NDPK3: Nucleoside-diphosphate kinase (ATP:CDP) | ATP + CDP <=> ADP + CTP | cytosol | 2.7.4.6 | WP_068996712.1 | -
NTP5: Nucleoside-triphosphatase (CTP) | CTP + H2O => CDP + H+ + Phosphate | cytosol | 3.6.1.5 | WP_068996828.1 | -
RNDR3: Ribonucleoside-diphosphate reductase (CDP) | CDP + Reduced thioredoxin => DCDP + H2O + Oxidized thioredoxin | cytosol | 1.17.4.1 | WP_068996593.1 or WP_068996766.1 or (WP_068999502.1 and WP_068999503.1) | -
CYTK2: Cytidylate kinase (dCMP) | ATP + DCMP <=> ADP + DCDP | cytosol | 2.7.4.25 | WP_068998054.1 | -
NDPK7: Nucleoside-diphosphate kinase (ATP:dCDP) | ATP + DCDP <=> ADP + DCTP | cytosol | 2.7.4.6 | WP_068996712.1 | -
DCTPD: DCTP deaminase | DCTP + H+ + H2O => DUTP + Ammonium | cytosol | 3.5.4.13 | WP_068997780.1 | -
DUTPDP: DUTP diphosphatase | DUTP + H2O => DUMP + H+ + Diphosphate | cytosol | 3.6.1.23 | WP_068996752.1 | -
NTD1: 5'-nucleotidase (dUMP) | DUMP + H2O => Deoxyuridine + Phosphate | cytosol | 3.1.3.89 | WP_068999913.1 | -
DURIK1: Deoxyuridine kinase (ATP:Deoxyuridine) | ATP + Deoxyuridine => ADP + DUMP + H+ | cytosol | 2.7.1.21 | - | -
TMDS: Thymidylate synthase | DUMP + 5,10-Methylenetetrahydrofolate => 7,8-Dihydrofolate + DTMP | cytosol | 2.1.1.45 | WP_068996792.1 or WP_068997003.1 | -
DTMPK: DTMP kinase | ATP + DTMP <=> ADP + DTDP | cytosol | 2.7.4.9 | WP_068997391.1 | -
NDPK4: Nucleoside-diphosphate kinase (ATP:dTDP) | ATP + DTDP <=> ADP + DTTP | cytosol | 2.7.4.6 | WP_068996712.1 | -
NTPP7: Nucleoside triphosphate pyrophosphorylase (dttp) | DTTP + H2O => DTMP + H+ + Diphosphate | cytosol | 3.6.1.19 | WP_068997270.1 | -
NTD5: 5'-nucleotidase (dTMP) | DTMP + H2O => Phosphate + Thymidine | cytosol | 3.1.3.89 | WP_068999242.1 or WP_068999913.1 | -
TMDK1: Thymidine kinase (ATP:thymidine) | ATP + Thymidine => ADP + DTMP + H+ | cytosol | 2.7.1.21 | - | -
NDPK6: Nucleoside-diphosphate kinase (ATP:dUDP) | ATP + DUDP <=> ADP + DUTP | cytosol | 2.7.4.6 | WP_068996712.1 | -
NTPP3: Nucleoside triphosphate pyrophosphorylase (dctp) | DCTP + H2O => DCMP + H+ + Diphosphate | cytosol | 3.6.1.65 | WP_068997270.1 or WP_084004528.1 | -
NTD3: 5'-nucleotidase (dCMP) | DCMP + H2O => Deoxycytidine + Phosphate | cytosol | 3.1.3.89 | WP_068999242.1 | -
NTPP4: Nucleoside triphosphate pyrophosphorylase (ctp) | CTP + H2O => CMP + H+ + Diphosphate | cytosol | 3.6.1.8 | WP_068997270.1 or WP_084004528.1 | -
RNTR3: Ribonucleoside triphosphate reductase  CTP | CTP + Reduced thioredoxin => DCTP + H2O + Oxidized thioredoxin | cytosol | 1.17.4.2 | WP_068999325.1 | -
DGUNC: Diguanylate cyclase | 2 GTP => 2 Diphosphate + Cyclic diguanosine monophosphate | cytosol | - | WP_068996919.1 or WP_068997097.1 or WP_068997437.1 or WP_068997714.1 or WP_068998894.1 or WP_068998913.1 or WP_068998948.1 or WP_068999043.1 or WP_068999437.1 or WP_068999465.1 or WP_069000527.1 or WP_084004439.1 or WP_084004498.1 | -
GTPHs: GTP amine hydrolysis (spontaneous) | GTP + H+ + H2O => Ammonium + XTP | cytosol | - | none (spontaneous) | -
NTPP11: Nucleoside triphosphate pyrophosphorylase (xtp) | H2O + XTP => H+ + Diphosphate + Xanthosine 5'-phosphate | cytosol | 3.6.1.66 | WP_084004701.1 | -
GUAPRT: Guanine phosphoribosyltransferase | Guanine + 5-Phospho-alpha-D-ribose 1-diphosphate => GMP + Diphosphate | cytosol | 2.4.2.8 | WP_068997348.1 or WP_068998445.1 | -
GK1: Guanylate kinase (GMP:ATP) | ATP + GMP <=> ADP + GDP | cytosol | 2.7.4.8 | WP_068999781.1 | -
NTD9: 5'-nucleotidase (GMP) | GMP + H2O => Guanosine + Phosphate | cytosol | 3.1.3.5 | WP_068999242.1 | -
GSNK: Guanosine kinase | ATP + Guanosine => ADP + GMP + H+ | cytosol | 2.7.1.73 | - | -
LDGUNPD: Linear diguanylate phosphodiesterase | H2O + 5-Phosphoguanylyl(3->5)guanosine => 2 GMP + H+ | cytosol | - | - | -
MSAR: Malonic semialdehyde reductase | H+ + Malonate semialdehyde + NADPH => 3-Hydroxypropanoate + NADP+ | cytosol | 1.1.1.298 | WP_068997602.1 | -
NDPK1: Nucleoside-diphosphate kinase (ATP:GDP) | ATP + GDP <=> ADP + GTP | cytosol | 2.7.4.6 | WP_068996712.1 | -
NDPK2: Nucleoside-diphosphate kinase (ATP:UDP) | ATP + UDP <=> ADP + UTP | cytosol | 2.7.4.6 | WP_068996712.1 | -
NTPP8: Nucleoside triphosphate pyrophosphorylase (utp) | H2O + UTP => H+ + Diphosphate + UMP | cytosol | 3.6.1.8 | WP_068997270.1 | -
RNTR4: Ribonucleoside triphosphate reductase  UTP | Reduced thioredoxin + UTP => DUTP + H2O + Oxidized thioredoxin | cytosol | 1.17.4.2 | WP_068999325.1 | -
NNATr: Nicotinate-nucleotide adenylyltransferase | ATP + H+ + Nicotinate D-ribonucleotide <=> Deamino-NAD+ + Diphosphate | cytosol | 2.7.7.18 | WP_069000390.1 | -
NTD4: 5'-nucleotidase (CMP) | CMP + H2O => Cytidine + Phosphate | cytosol | 3.1.3.91 | WP_068999242.1 | -
CYTDK1: ATP:cytidine 5'-phosphotransferase | ATP + Cytidine => ADP + CMP + H+ | cytosol | 2.7.1.48 | - | -
NTD7: 5'-nucleotidase (AMP) | AMP + H2O => Adenosine + Phosphate | cytosol | 3.1.3.5 | WP_068999242.1 | -
ADA: Adenosine deaminase | Adenosine + H+ + H2O => Inosine + Ammonium | cytosol | 3.5.4.4 | WP_068999339.1 | -
NTP3: Nucleoside-triphosphatase (GTP) | GTP + H2O => GDP + H+ + Phosphate | cytosol | 3.6.5.6 | WP_068996828.1 | -
NTPP2: Nucleoside triphosphate pyrophosphorylase (gtp) | GTP + H2O => GMP + H+ + Diphosphate | cytosol | 3.6.1.8 | WP_068997256.1 or WP_068997270.1 | -
NTPP6: Nucleoside triphosphate pyrophosphorylase (atp) | ATP + H2O => AMP + H+ + Diphosphate | cytosol | 3.6.1.8 | WP_068997270.1 | -
PYK3: Pyruvate kinase(3) | GDP + H+ + Phosphoenolpyruvate => GTP + Pyruvate | cytosol | 2.7.1.40 | - | -
RNDR1: Ribonucleoside-diphosphate reductase (ADP) | ADP + Reduced thioredoxin => DADP + H2O + Oxidized thioredoxin | cytosol | 1.17.4.1 | WP_068996593.1 or WP_068996766.1 or (WP_068999502.1 and WP_068999503.1) | -
DADK: Deoxyadenylate kinase | ATP + DAMP <=> ADP + DADP | cytosol | 2.7.4.3 | WP_068998723.1 or WP_069000151.1 | -
NDPK8: Nucleoside-diphosphate kinase (ATP:dADP) | ATP + DADP <=> ADP + DATP | cytosol | 2.7.4.6 | WP_068996712.1 | -
NTPP5: Nucleoside triphosphate pyrophosphorylase (datp) | DATP + H2O => DAMP + H+ + Diphosphate | cytosol | 3.6.1.19 | WP_068997270.1 | -
NTD6: 5'-nucleotidase (dAMP) | DAMP + H2O => Deoxyadenosine + Phosphate | cytosol | 3.1.3.89 | WP_068999242.1 | -
DADA: Deoxyadenosine deaminase | Deoxyadenosine + H+ + H2O => Deoxyinosine + Ammonium | cytosol | 3.5.4.4 | WP_068999339.1 | -
RNDR2: Ribonucleoside-diphosphate reductase (GDP) | GDP + Reduced thioredoxin => DGDP + H2O + Oxidized thioredoxin | cytosol | 1.17.4.1 | WP_068996593.1 or WP_068996766.1 or (WP_068999502.1 and WP_068999503.1) | -
DGK1: Deoxyguanylate kinase (dGMP:ATP) | ATP + DGMP <=> ADP + DGDP | cytosol | 2.7.4.8 | WP_068999781.1 | -
NDPK5: Nucleoside-diphosphate kinase (ATP:dGDP) | ATP + DGDP <=> ADP + DGTP | cytosol | 2.7.4.6 | WP_068996712.1 | -
NTPP1: Nucleoside triphosphate pyrophosphorylase (dgtp) | DGTP + H2O => DGMP + H+ + Diphosphate | cytosol | 3.6.1.19 | WP_068997256.1 or WP_068997270.1 | -
NTD8: 5'-nucleotidase (dGMP) | DGMP + H2O => Deoxyguanosine + Phosphate | cytosol | 3.1.3.89 | WP_068999242.1 | -
NTPTP1: Nucleoside triphosphate tripolyhydrolase | DGTP + H2O => Deoxyguanosine + Inorganic triphosphate | cytosol | 3.1.5.1 | WP_084004831.1 | -
RNDR4: Ribonucleoside-diphosphate reductase (UDP) | Reduced thioredoxin + UDP => DUDP + H2O + Oxidized thioredoxin | cytosol | 1.17.4.1 | WP_068996593.1 or WP_068996766.1 or (WP_068999502.1 and WP_068999503.1) | -
RNTR1: Ribonucleoside triphosphate reductase  ATP | ATP + Reduced thioredoxin => DATP + H2O + Oxidized thioredoxin | cytosol | 1.17.4.2 | WP_068999325.1 | -
RNTR2: Ribonucleoside triphosphate reductase  GTP | GTP + Reduced thioredoxin => DGTP + H2O + Oxidized thioredoxin | cytosol | 1.17.4.2 | WP_068999325.1 | -